# Fructose and mannose metabolism - Paracoccus sanguinis
KEGG pathway psan00051
Organism: Paracoccus sanguinis (Prokaryotes > Bacteria > Alphaproteobacteria > Paracoccus)
Projected from a reference pathway through KEGG orthologs, so not all of it need apply to this organism.
Class: Metabolism > Carbohydrate metabolism

GDP-Man biosynthesis, Fru-6P => GDP-Man (module M01000, complete in this genome):
1. D-Fructose 6-phosphate <=> D-Mannose 6-phosphate. D-Mannose 6-phosphate <=> D-Fructose 6-phosphate (R00772, EC 5.3.1.8). Catalysed by mannose-1-phosphate guanylyltransferase / mannose-6-phosphate isomerase: HGN31_01380.
2. D-Mannose 6-phosphate <=> D-Mannose 1-phosphate (R01818, EC 5.4.2.8). Catalysed by phosphomannomutase: HGN31_05080.
3. D-Mannose 1-phosphate => GDP-mannose. GTP + D-Mannose 1-phosphate <=> Diphosphate + GDP-mannose (R00885, EC 2.7.7.13). Catalysed by mannose-1-phosphate guanylyltransferase / mannose-6-phosphate isomerase: HGN31_01380.

Further reactions:
D-Fructose => D-Fructose 6-phosphate. ATP + D-Fructose <=> ADP + D-Fructose 6-phosphate (R00760, EC 2.7.1.4). Catalysed by fructokinase: HGN31_05055.
D-Fructose 6-phosphate => D-Fructose 1,6-bisphosphate. ATP + D-Fructose 6-phosphate <=> ADP + D-Fructose 1,6-bisphosphate (R00756, EC 2.7.1.11). Catalysed by 6-phosphofructokinase 2: HGN31_10600.
D-Fructose 1,6-bisphosphate => D-Fructose 6-phosphate. D-Fructose 1,6-bisphosphate + H2O <=> D-Fructose 6-phosphate + Orthophosphate (R00762, EC 3.1.3.11). Catalysed by fructose-1,6-bisphosphatase II / sedoheptulose-1,7-bisphosphatase: glpX (HGN31_14430).
D-Fructose 1,6-bisphosphate <=> D-Glyceraldehyde 3-phosphate. D-Fructose 1,6-bisphosphate <=> Glycerone phosphate + D-Glyceraldehyde 3-phosphate (R01068, EC 4.1.2.13). Catalysed by fructose-bisphosphate aldolase, class I: HGN31_14395.
D-Glyceraldehyde 3-phosphate <=> Glycerone phosphate (R01015, EC 5.3.1.1). Catalysed by triosephosphate isomerase (TIM): HGN31_00250.
D-Fructose 1-phosphate <=> Glycerone phosphate + D-Glyceraldehyde (R02568, EC 4.1.2.13). Catalysed by fructose-bisphosphate aldolase, class I: HGN31_14395.
D-Mannose => D-Mannose 6-phosphate. Protein N(pi)-phospho-L-histidine + D-Mannose <=> Protein histidine + D-Mannose 6-phosphate (R02630, EC 2.7.1.191). Catalysed by mannose PTS system EIIA component: HGN31_03860.
2-Dehydro-3-deoxy-L-rhamnonate => 2,4-Diketo-3-deoxy-L-fuconate. 2-Dehydro-3-deoxy-L-rhamnonate + NAD+ <=> 2,4-Diketo-3-deoxy-L-fuconate + NADH + H+ (R11339, EC 1.1.1.401). Catalysed by 2-dehydro-3-deoxy-L-rhamnonate dehydrogenase (NAD+): HGN31_05485.
2,4-Diketo-3-deoxy-L-fuconate => (S)-Lactate. 2,4-Diketo-3-deoxy-L-fuconate + H2O <=> (S)-Lactate + Pyruvate (R10691, EC 3.7.1.26). Catalysed by 2,4-didehydro-3-deoxy-L-rhamnonate hydrolase: HGN31_09570.
L-Fucono-1,5-lactone => L-Fuconate. L-Fucono-1,5-lactone + H2O <=> L-Fuconate (R10689, EC 3.1.1.120). Catalysed by L-fucono-1,5-lactonase: HGN31_15885.
2-Dehydro-3-deoxy-L-fuconate => 2,4-Diketo-3-deoxy-L-fuconate. 2-Dehydro-3-deoxy-L-fuconate + NAD+ <=> 2,4-Diketo-3-deoxy-L-fuconate + NADH + H+ (R10690, EC 1.1.1.434). Catalysed by 2-dehydro-3-deoxy-L-fuconate 4-dehydrogenase: HGN31_15890.
alpha-L-Fucopyranose <=> beta-L-Fucopyranose (R10764, EC 5.1.3.29). Catalysed by L-fucose mutarotase: HGN31_15900.

Modules complete in this genome:
GDP-Man biosynthesis, Fru-6P => GDP-Man (M01000)
